Organism: Tannerella forsythia 92A2. Proteins placed by automatic annotation (unreviewed entries).

Member: glucuronate isomerase (EC 5.3.1.12). Genes: uxaC (BFO_1156, G8UIG8)
  D-glucuronate = D-fructuronate [RHEA:13049]
  aldehydo-D-galacturonate = keto-D-tagaturonate [RHEA:27702]

Pathway: pentose and glucuronate interconversion (carbohydrate metabolism) in Tannerella forsythia 92A2.
